Pathway: Flagellar assembly - Aeromonas salmonicida subsp. salmonicida A449
KEGG pathway asa02040
Organism: Aeromonas salmonicida subsp. salmonicida A449 (Prokaryotes > Bacteria > other Gammaproteobacteria > Aeromonas)
Genes are placed on KEGG's reference pathway by orthology. The organism may not use every step.
Class: Cellular Processes > Cell motility

Genes:
- lfiE (ASA_0354): lateral flagellar hook basal body protein, LfiE [K02408]
- fliE (ASA_1336): flagellar hook-basal body protein [K02408]
- lfiF (ASA_0355): lateral flagellar M-ring protein [K02409]
- fliF (ASA_1337): flagellar M-ring protein FliF [K02409]
- lfiG (ASA_0356): lateral flagellar motor switch protein LfiG [K02410]
- fliG (ASA_1338): Flagellar motor switch protein [K02410]
- lfiH (ASA_0357): lateral flagellar assembly protein FliH [K02411]
- fliH (ASA_1339): Hypothetical polar flagellar assembly protein, FliH [K02411]
- lfiI (ASA_0358): lateral flagellar FliI-like assembly ATPase protein [K02412; EC 7.4.2.8]
- fliI (ASA_1340): Polar flagellum-specific ATP synthase [K02412; EC 7.4.2.8]
- fliJ (ASA_1341): flagellar protein FliJ [K02413]
- lafE (ASA_0382): LafE [K02414]
- fliK (ASA_1342): Hypothetical polar flagellar hook-length control protein FliK [K02414]
- lafF (ASA_0383): LafF [K02415]
- fliL (ASA_1343): Flagellar basal body-associated protein [K02415]
- ASA_4210: putative flagellar basal body-associated protein FliL [K02415]
- fliM (ASA_1344): Flagellar motor switch protein [K02416]
- lfiN (ASA_0347): lateral flagellar motor switch protein, lfiN [K02417]
- fliN (ASA_1345): polar flagellar switch protein FliN [K02417]
- fliO (ASA_1346): flagellar protein FliO [K02418]
- lfiP (ASA_0348): lateral flagellar assembly protein [K02419]
- fliP (ASA_1347): Flagellar biosynthesis protein FliP [K02419]
- lfiQ (ASA_0349): lateral flagellar biosynthetic protein, LfiQ [K02420]
- fliQ (ASA_1348): flagellar biosynthetic protein FliQ [K02420]
- lfiR (ASA_0350): lateral flagellar biosynthetic protein LfiR [K02421]
- fliR (ASA_1349): flagellar biosynthetic protein FliR [K02421]
- lfhA (ASA_0352): lateral flagellar biosynthesis protein [K02400]
- flhA (ASA_1351): flagellar biosynthesis protein FlhA [K02400]
- lfhB (ASA_0351): lateral flagellar biosynthetic protein, LfhB [K02401]
- flhB (ASA_1350): Flagellar biosynthetic protein FlhB [K02401]
- lfgA (ASA_0362): lateral flagellar basal body P-ring biosynthesis protein, LfgA [K02386]
- flgA (ASA_1486): flagellar basal body P-ring biosynthesis protein FlgA [K02386]
- lfgB (ASA_0363): lateral flagellar basal body protein, LfgB [K02387]
- flgB (ASA_1489): flagellar basal body protein FlgB [K02387]
- lfgC (ASA_0364): lateral flagellar basal body rod protein, LfgC [K02388]
- flgC (ASA_1490): flagellar basal body rod protein FlgC [K02388]
- flgD (ASA_1491): flagellar hook capping protein FlgD [K02389]
- lfgE (ASA_0366): lateral flagellar hook protein LfgE [K02390]
- flgE (ASA_1492): flagellar hook protein FlgE [K02390]
- lfgF (ASA_0367): lateral flagellar basal-body rod protein LfgF [K02391]
- flgF (ASA_1493): flagellar basal body rod protein FlgF [K02391]
- lfgG (ASA_0368): lateral flagellar basal-body rod protein LfgG [K02392]
- flgG (ASA_1494): flagellar basal body rod protein FlgG [K02392]
- lfgH (ASA_0369): lateral flagellar L-ring protein, LfgH [K02393]
- flgH (ASA_1495): flagellar L-ring protein FlgH [K02393]
- lfgI (ASA_0370): lateral flagellar P-ring protein, LfgI [K02394]
- flgI (ASA_1496): flagellar P-ring protein FlgI [K02394]
- lfjJ (ASA_0371): lateral flagellar protein [K02395]
- flgJ (ASA_1497): peptidoglycan hydrolase FlgJ [K02395]
- lfgK (ASA_0372): lateral flagellar hook-associated protein [K02396]
- flgK (ASA_1498): flagellar hook-associated protein FlgK [K02396]
- lfgL (ASA_0373): lateral flagellar hook-associated protein, LfgL [K02397]
- ASA_3240: conserved hypothetical protein [K24344]
- ASA_3239: conserved hypothetical protein [K09860]
- motX (ASA_0660): sodium-type flagellar motor component [K21217]
- motY (ASA_2493): sodium-type polar flagellum motor protein [K21218]
- flaB (ASA_2661): flagellin B [K02406]
- flaA (ASA_2662): flagellin A [K02406]
- lafB (ASA_0379): LafB [K02407]
- fliD (ASA_2659): flagellar hook-associated protein 2 [K02407]
- lafC (ASA_0380): LafC [K02422]
- fliS (ASA_2658): flagellar protein FliS [K02422]
- lafT (ASA_0385): LafT [K02556]
- pomA (ASA_0993): Flagellar motor protein PomA [K02556]
- motA (ASA_1359): MotA/TolQ/ExbB proton channel [K02556]
- motA (ASA_1738): Flagellar motor component MotA [K02556]
- lafU (ASA_0386): LafU [K02557]
- motB (ASA_1360): Flagellar motor protein MotB [K02557]
- motB (ASA_1737): Flagellar motor component MotB [K02557]
- lfgM (ASA_0361): lateral flagella anti-sigma-28 factor, LfgM [K02398]
- flgM (ASA_1485): anti-sigma-28 factor FlgM [K02398]
- lfgN (ASA_0360): lateral flagellar protein, LfgN [K02399]
- flgN (ASA_1484): flagellar biosynthetic protein FlgN [K02399]
- rpoD (ASA_3461): RNA polymerase sigma factor RpoD [K03086]
- ASA_P4G056: conserved hypothetical protein [K02402]
- rpoN (ASA_0315): RNA polymerase sigma-54 factor [K03092]
- lafK (ASA_0353): two-component system lateral flagellar response regulator [K10943]
- flrC (ASA_1507): two-component system flagellar response regulator FlrC [K10943]
- lafS (ASA_0384): LafS [K02405]
- fliA (ASA_1354): RNA polymerase sigma-27 factor [K02405]
